Organism: Humulus lupulus
Source: HopCyc enzyme list, placed on PMN pathways by enzyme name (computationally predicted pathway/genome database)

Reaction steps:
1. citrate + coenzyme A + ATP => oxaloacetate + acetyl-CoA + phosphate + ADP (EC 2.3.3.8)
   enzyme: ATP-citrate synthase, encoded by 002202F.G5, 000397F.G35, 001454F.G16, 001746F.G22, 000169F.G55, 000228F.G25, 007366F.G1, 005410F.G18, 000129F.G16, 007505F.G2, 000877F.G13, 006753F.G4, 000769F.G6, 002556F.G8, 001173F.G17, 000259F.G3, 000169F.G56, 003129F.G8, 006076F.G1, 001686F.G6, 002853F.G7, 000728F.G30, 000987F.G4, 000976F.G24, 000459F.G19, 000169F.G54

Genes (26): 002202F.G5, 000397F.G35, 001454F.G16, 001746F.G22, 000169F.G55, 000228F.G25, 007366F.G1, 005410F.G18, 000129F.G16, 007505F.G2, 000877F.G13, 006753F.G4, 000769F.G6, 002556F.G8, 001173F.G17, 000259F.G3, 000169F.G56, 003129F.G8, 006076F.G1, 001686F.G6, 002853F.G7, 000728F.G30, 000987F.G4, 000976F.G24, 000459F.G19, 000169F.G54

The pathway described above is: acetyl-CoA biosynthesis III (from citrate)

Identifier: PWY-5172
Pathway class: Acetyl-CoA Biosynthesis
Part of: superpathway of acetyl-CoA biosynthesis
Evidence in the reference record: computational

Summary (from the reference record of this pathway):
Acetyl-CoA is a central metabolite that plays important roles in many aspects of metabolism. In plants, like in animals, mitochondrial acetyl-CoA feeds into the TCA cycle for the generation of energy and reducing power. In the plastid, acetyl-CoA serves as a substrate for de novo fatty acid biosynthesis. In the plant cell cytosol, acetyl-CoA, its derivative malonyl-CoA to be precise, is a precursor for the synthesis of very long chain fatty acids and many secondary metabolites including flavonoids and terpenoids. The distinct pools of acetyl-CoA are generated via different biosynthetic routes in plants. The mitochondrial and plastid acetyl-CoA pools are derived from pyruvate by pyruvate dehydrogenase complex (see pathway pyruvate decarboxylation to acetyl CoA), whereas, the cytosolic pool is derived from citrate and ATP, catalyzed by ATP-citrate lyase. Besides plants, the pathway for acetyl-CoA biosynthesis from cirate, illustrated here, also occurs in vertebrates. In vertebrates, de novo fatty acid biosynthesis and cholesterol genesis are cytosolic processes. The acetyl-CoA synthesized from citrate in the cytosol feeds into these processes.
